One subsystem of Path2Models BMID000000142656, a genome-scale metabolic model of Advenella kashmirensis (strain DSM 17095 / LMG 22695 / WT001): 20 reactions and 12 genes.
The model assigns no subsystems; reactions are grouped by the KEGG pathway of their KEGG reaction, so a group may be only a fragment of its pathway. Arrows are two-way because the pipeline did not curate directions.

- H(+) + 2-methoxy-6-(all-trans-octaprenyl)phenol + S-adenosyl-L-homocysteine ⇌ S-adenosyl-L-methionine + 3-(all-trans-octaprenyl)benzene-1,2-diol in the intracellular. S-adenosyl-L-methionine:3-(all-trans-octaprenyl)benzene-1,2-diol 2-O-methyltransferase (EC 2.1.1.222, 2.1.1.64), encoded by TKWG_10545.
- 3-(all-trans-octaprenyl)benzene-1,2-diol + H2O + NADP(+) ⇌ H(+) + 2-octaprenylphenol + dioxygen + NADPH in the intracellular. R04987 (EC 1.14.13.-), encoded by TKWG_03730.
- H(+) + 4-hydroxy-3-octaprenylbenzoate ⇌ CO(2) + 2-octaprenylphenol in the intracellular. 3-octaprenyl-4-hydroxybenzoate carboxy-lyase (EC 4.1.1.-), encoded by TKWG_03395 or TKWG_07155.
- H(+) + 4-Hydroxy-3-polyprenylbenzoate ⇌ CO(2) + 2-Polyprenylphenol in the intracellular. 4-hydroxy-3-polyprenylbenzoate carboxy-lyase (EC 4.1.1.-), encoded by TKWG_03395 or TKWG_07155.
- H2O + NADP(+) + 2-Polyprenyl-6-hydroxyphenol ⇌ H(+) + dioxygen + 2-Polyprenylphenol + NADPH in the intracellular. 2-polyprenylphenol,NADPH:oxygen oxidoreductase (6-hydroxylating), encoded by TKWG_03730.
- H2O + NADP(+) + 2-Polyprenyl-3-methyl-5-hydroxy-6-methoxy-1,4-benzoquinone ⇌ H(+) + dioxygen + NADPH + 2-Polyprenyl-3-methyl-6-methoxy-1,4-benzoquinone in the intracellular. R08775 (EC 1.14.13.-), encoded by TKWG_20460.
- S-adenosyl-L-homocysteine + 2-Polyprenyl-3-methyl-6-methoxy-1,4-benzoquinone ⇌ S-adenosyl-L-methionine + 2-Polyprenyl-6-methoxy-1,4-benzoquinone in the intracellular. R08774 (EC 2.1.1.201), encoded by TKWG_03685.
- H2O + 2-Polyprenyl-6-methoxy-1,4-benzoquinone ⇌ dioxygen + 2-Polyprenyl-6-methoxyphenol in the intracellular. R08773 (EC 1.14.13.-), encoded by TKWG_18310.
- H(+) + S-adenosyl-L-homocysteine + 2-Polyprenyl-6-methoxyphenol ⇌ S-adenosyl-L-methionine + 2-Polyprenyl-6-hydroxyphenol in the intracellular. S-adenosyl-L-methionine:3-polyprenylcatechol 1-O-methyltransferase (EC 2.1.1.222), encoded by TKWG_10545.
- S-adenosyl-L-homocysteine + Ubiquinone ⇌ S-adenosyl-L-methionine + 2-Polyprenyl-3-methyl-5-hydroxy-6-methoxy-1,4-benzoquinone in the intracellular. R08781 (EC 2.1.1.114, 2.1.1.64), encoded by TKWG_10545.
- H(+) + S-adenosyl-L-homocysteine + Ubiquinone-8 ⇌ S-adenosyl-L-methionine + 5-hydroxy-6-methoxy-3-methyl-2-octaprenyl-1,4-benzoquinone in the intracellular. R05614 (EC 2.1.1.64), encoded by TKWG_10545.
- H(+) + Phylloquinone + S-adenosyl-L-homocysteine ⇌ S-adenosyl-L-methionine + demethylphylloquinone in the intracellular. R06859 (EC 2.1.1.163), encoded by TKWG_03685.
- H(+) + S-adenosyl-L-homocysteine + Menaquinone ⇌ S-adenosyl-L-methionine + 2-Demethylmenaquinone in the intracellular. S-adenosyl-L-methione:demethylmenaquinone methyltransferase (EC 2.1.1.163), encoded by TKWG_03685.
- H(+) + S-adenosyl-L-homocysteine + 2-Octaprenyl-3-methyl-6-methoxy-1,4-benzoquinone ⇌ S-adenosyl-L-methionine + 6-methoxy-2-octaprenyl-1,4-benzoquinone in the intracellular. methyltransferase (EC 2.1.1.163, 2.1.1.201), encoded by TKWG_03685.
- 2-methoxy-6-(all-trans-octaprenyl)phenol + dioxygen + NADPH ⇌ 6-methoxy-2-octaprenyl-1,4-benzoquinone + H2O + NADP(+) in the intracellular. R04989 (EC 1.14.13.-), encoded by TKWG_18310.
- H(+) + H2O + NADP(+) + 2-Hexaprenyl-3-methyl-5-hydroxy-6-methoxy-1,4-benzoquinone ⇌ H(+) + dioxygen + NADPH + 2-Hexaprenyl-3-methyl-6-methoxy-1,4-benzoquinone in the intracellular. R04984 (EC 1.14.13.-), encoded by TKWG_20460.
- 4-hydroxybenzoate + pyruvate ⇌ chorismate(2-) in the intracellular. chorismate pyruvate-lyase (4-hydroxybenzoate-forming) (EC 4.1.3.40), encoded by TKWG_12180.
- H(+) + NADH(2-) + Menaquinone ⇌ NAD(+) + Menaquinol in the intracellular. NADH:menaquinone oxidoreductase (EC 1.6.5.2), encoded by TKWG_19905.
- H(+) + NADH(2-) + Phylloquinone ⇌ phyllohydroquinone + NAD(+) in the intracellular. NADH:phylloquinone oxidoreductase (EC 1.6.5.2), encoded by TKWG_19905.
- 2-oxoglutarate + L-tyrosine zwitterion ⇌ 3-(4-hydroxyphenyl)pyruvate + L-glutamate in the intracellular. L-tyrosine:2-oxoglutarate aminotransferase (EC 2.6.1.1, 2.6.1.5, 2.6.1.57, 2.6.1.9), encoded by TKWG_05430 or TKWG_10575 or TKWG_13430.

Subsystem: Ubiquinone and other terpenoid-quinone biosynthesis